(R,R)-butane-2,3-diol biosynthesis in Exophiala mesophila

Class: Polyol metabolism. Proteins placed by automatic annotation (unreviewed entries).

Sub-pathway: (R,R)-butane-2,3-diol from pyruvate
Step 2 of 3: acetolactate decarboxylase (EC 4.1.1.5). Genes: PV10_06190 (A0A0D1XU05)
  (2S)-2-acetolactate + H(+) = (R)-acetoin + CO2 [RHEA:21580]
